A KEGG organism pathway
Organism: Bifidobacterium scardovii (Prokaryotes > Bacteria > Actinomycetota > Bifidobacterium)
Genes are placed on KEGG's reference pathway by orthology. The organism may not use every step.

## Reaction sequence 1
1. D-Glucose 1-phosphate => dTDP-glucose. dTTP + D-Glucose 1-phosphate <=> Diphosphate + dTDP-glucose (R02328, EC 2.7.7.24). Catalysed by glucose-1-phosphate thymidylyltransferase: BBSC_2391.
2. dTDP-glucose => dTDP-4-oxo-6-deoxy-D-glucose. dTDP-glucose <=> dTDP-4-oxo-6-deoxy-D-glucose + H2O (R06513, EC 4.2.1.46). Catalysed by dTDP-glucose 4,6-dehydratase: BBSC_2389, BBSC_2104.
3. dTDP-4-oxo-6-deoxy-D-glucose <=> dTDP-4-dehydro-beta-L-rhamnose (R06514, EC 5.1.3.13). Catalysed by dTDP-4-dehydrorhamnose 3,5-epimerase/reductase: BBSC_2390.
4. dTDP-4-dehydro-beta-L-rhamnose => dTDP-L-rhamnose. dTDP-L-rhamnose + NADP+ <=> dTDP-4-dehydro-beta-L-rhamnose + NADPH + H+ (R02777, EC 1.1.1.133). Catalysed by dTDP-4-dehydrorhamnose 3,5-epimerase/reductase: BBSC_2390.

## Further reactions
* D-Glucose 1-phosphate <=> UDP-glucose. UTP + D-Glucose 1-phosphate <=> Diphosphate + UDP-glucose (R00289, EC 2.7.7.9). Catalysed by UTP--glucose-1-phosphate uridylyltransferase: BBSC_1301.
* N-Acetyl-alpha-D-glucosamine 1-phosphate => UDP-N-acetyl-alpha-D-glucosamine. UTP + N-Acetyl-alpha-D-glucosamine 1-phosphate <=> Diphosphate + UDP-N-acetyl-alpha-D-glucosamine (R00416, EC 2.7.7.23). Catalysed by bifunctional UDP-N-acetylglucosamine pyrophosphorylase / glucosamine-1-phosphate N-acetyltransferase: BBSC_1107.

## Other genes on the map
* BBSC_0608: UDP-glucose 4-epimerase [K01784; EC 5.1.3.2]
* BBSC_1787: UDP-glucose 4-epimerase [K01784; EC 5.1.3.2]
* BBSC_0245: UDP-galactopyranose mutase [K01854; EC 5.4.99.9]

The pathway described above: O-Antigen nucleotide sugar biosynthesis - Bifidobacterium scardovii
KEGG pathway bsca00541
Class: Metabolism > Glycan biosynthesis and metabolism

## Modules complete in this genome
* dTDP-L-Rha biosynthesis, Glc-1P => dTDP-L-Rha (M00793)
